MapMan bin: Secondary metabolism > terpenoids > methylerythritol phosphate (MEP) pathway > 1-deoxy-D-xylulose 5-phosphate reductase (DXR)
Species: Actinidia chinensis
Database: MapMan bin assignment (PLAZA 5.0)
Identifier: 9.1.2.3
Parent bin: Secondary metabolism > terpenoids > methylerythritol phosphate (MEP) pathway

Genes assigned to this bin (2):
- Actinidia19319
- Actinidia33067
